# Protein modification > cysteine disulfide formation > mitochondrion > disulfide carrier protein (MIA40)

Organism: Salvia bowleyana
Source: MapMan bin assignment (PLAZA 5.0)

Genes assigned to this bin (1):
- SalBow4G2238

Identifier: 18.12.3.2
Parent bin: Protein modification > cysteine disulfide formation > mitochondrion
